Phenylalanine, tyrosine and tryptophan biosynthesis - Janibacter indicus
KEGG pathway jte00400
Organism: Janibacter indicus (Prokaryotes > Bacteria > Actinomycetota > Janibacter)
Projected from a reference pathway through KEGG orthologs, so not all of it need apply to this organism.
Class: Metabolism > Amino acid metabolism

## Shikimate pathway, phosphoenolpyruvate + erythrose-4P => chorismate (module M00022, partly present)
1. Phosphoenolpyruvate + D-Erythrose 4-phosphate => 2-Dehydro-3-deoxy-D-arabino-heptonate 7-phosphate. Phosphoenolpyruvate + D-Erythrose 4-phosphate + H2O <=> 2-Dehydro-3-deoxy-D-arabino-heptonate 7-phosphate + Orthophosphate (R01826, EC 2.5.1.54). Catalysed by 3-deoxy-7-phosphoheptulonate synthase: ASJ30_06680.
2. 2-Dehydro-3-deoxy-D-arabino-heptonate 7-phosphate => 3-Dehydroquinate. 2-Dehydro-3-deoxy-D-arabino-heptonate 7-phosphate <=> 3-Dehydroquinate + Orthophosphate (R03083, EC 4.2.3.4). Catalysed by 3-dehydroquinate synthase: ASJ30_08795.
3. 3-Dehydroquinate <=> 3-Dehydroshikimate. 3-Dehydroquinate <=> 3-Dehydroshikimate + H2O (R03084, EC 4.2.1.10). Catalysed by 3-dehydroquinate dehydratase II: ASJ30_13840.
4. 3-Dehydroshikimate <=> Shikimate. Reaction R02413. No gene is listed for this step.
5. Shikimate => Shikimate 3-phosphate. ATP + Shikimate <=> ADP + Shikimate 3-phosphate (R02412, EC 2.7.1.71). Catalysed by shikimate kinase: ASJ30_08800.
6. Shikimate 3-phosphate <=> 5-O-(1-Carboxyvinyl)-3-phosphoshikimate. Phosphoenolpyruvate + Shikimate 3-phosphate <=> Orthophosphate + 5-O-(1-Carboxyvinyl)-3-phosphoshikimate (R03460, EC 2.5.1.19). Catalysed by 3-phosphoshikimate 1-carboxyvinyltransferase: ASJ30_03875.
7. 5-O-(1-Carboxyvinyl)-3-phosphoshikimate => Chorismate. 5-O-(1-Carboxyvinyl)-3-phosphoshikimate <=> Chorismate + Orthophosphate (R01714, EC 4.2.3.5). Catalysed by chorismate synthase: ASJ30_08805.

## Tryptophan biosynthesis, chorismate => tryptophan (module M00023, partly present)
1. Chorismate => Anthranilate. Chorismate + Ammonia <=> Anthranilate + Pyruvate + H2O (R00985, EC 4.1.3.27). Catalysed by anthranilate synthase component I: ASJ30_08595. Alternatively: Chorismate + L-Glutamine <=> Anthranilate + Pyruvate + L-Glutamate (R00986, EC 4.1.3.27). Catalysed by anthranilate synthase component I: ASJ30_08595.
2. Anthranilate <=> N-(5-Phospho-D-ribosyl)anthranilate. N-(5-Phospho-D-ribosyl)anthranilate + Diphosphate <=> Anthranilate + 5-Phospho-alpha-D-ribose 1-diphosphate (R01073, EC 2.4.2.18). Catalysed by anthranilate phosphoribosyltransferase: ASJ30_06595.
3. N-(5-Phospho-D-ribosyl)anthranilate <=> 1-(2-Carboxyphenylamino)-1-deoxy-D-ribulose 5-phosphate (R03509, EC 5.3.1.24). Catalysed by phosphoribosyl isomerase A: ASJ30_09055.
4. 1-(2-Carboxyphenylamino)-1-deoxy-D-ribulose 5-phosphate <=> Indoleglycerol phosphate. 1-(2-Carboxyphenylamino)-1-deoxy-D-ribulose 5-phosphate <=> Indoleglycerol phosphate + CO2 + H2O (R03508, EC 4.1.1.48). Catalysed by indole-3-glycerol phosphate synthase: ASJ30_08585.
5. Indoleglycerol phosphate <=> L-Tryptophan. L-Serine + Indoleglycerol phosphate <=> L-Tryptophan + D-Glyceraldehyde 3-phosphate + H2O (R02722, EC 4.2.1.20). Catalysed by tryptophan synthase alpha chain: ASJ30_08575; tryptophan synthase beta chain: ASJ30_08580.

## Phenylalanine biosynthesis, chorismate => phenylpyruvate => phenylalanine (module M00024, partly present)
1. Chorismate <=> Prephenate (R01715, EC 5.4.99.5). Catalysed by chorismate mutase: ASJ30_04885.
2. Prephenate => Phenylpyruvate. Prephenate <=> Phenylpyruvate + H2O + CO2 (R01373, EC 4.2.1.51). Catalysed by prephenate dehydratase: ASJ30_00370.
3. Phenylpyruvate <=> L-Phenylalanine. L-Phenylalanine + 2-Oxoglutarate <=> Phenylpyruvate + L-Glutamate (R00694, EC 2.6.1.9). Catalysed by histidinol-phosphate aminotransferase: ASJ30_09075, ASJ30_14050.

## Tyrosine biosynthesis, chorismate => HPP => tyrosine (module M00025, partly present)
1. Chorismate <=> Prephenate. Reaction R01715 (ASJ30_04885), as in step 1 of module M00024.
2. Prephenate <=> 3-(4-Hydroxyphenyl)pyruvate. Prephenate + NAD+ <=> 3-(4-Hydroxyphenyl)pyruvate + CO2 + NADH + H+ (R01728, EC 1.3.1.12). Catalysed by prephenate dehydrogenase: ASJ30_07365.
3. 3-(4-Hydroxyphenyl)pyruvate <=> L-Tyrosine. L-Tyrosine + 2-Oxoglutarate <=> 3-(4-Hydroxyphenyl)pyruvate + L-Glutamate (R00734, EC 2.6.1.9). Catalysed by histidinol-phosphate aminotransferase: ASJ30_09075, ASJ30_14050.

## Further reactions
L-Arogenate => L-Phenylalanine. L-Arogenate <=> L-Phenylalanine + H2O + CO2 (R00691, EC 4.2.1.51). Catalysed by prephenate dehydratase: ASJ30_00370.
Indoleglycerol phosphate <=> Indole. Indoleglycerol phosphate <=> Indole + D-Glyceraldehyde 3-phosphate (R02340, EC 4.2.1.20). Catalysed by tryptophan synthase alpha chain: ASJ30_08575; tryptophan synthase beta chain: ASJ30_08580.
Indole => L-Tryptophan. L-Serine + Indole <=> L-Tryptophan + H2O (R00674, EC 4.2.1.20). Catalysed by tryptophan synthase alpha chain: ASJ30_08575; tryptophan synthase beta chain: ASJ30_08580.
L-Phenylalanine => L-Tyrosine. Tetrahydrobiopterin + L-Phenylalanine + Oxygen <=> Dihydrobiopterin + L-Tyrosine + H2O (R01795, EC 1.14.16.1). Catalysed by phenylalanine-4-hydroxylase: ASJ30_13105.
